Organism: Legionella fallonii LLAP-10. Proteins placed by automatic annotation (unreviewed entries).

Sub-pathway: (S)-3-hydroxy-3-methylglutaryl-CoA from (R)-mevalonate
Step 1 of 1: hydroxymethylglutaryl-CoA reductase (EC 1.1.1.88). Genes: hmgA (LFA_1198, A0A098G3Q0), mvaA (LFA_2262, A0A098G6L7)
  (R)-mevalonate + 2 NAD(+) + CoA = (3S)-3-hydroxy-3-methylglutaryl-CoA + 2 NADH + 2 H(+) [RHEA:14833]

Pathway: (R)-mevalonate degradation (metabolic intermediate metabolism) in Legionella fallonii LLAP-10.
